Membrane Lipid Metabolism in Listeria floridensis FSL S10 1187
Subsystem of EMBL GEMs Listeria floridensis FSL S10 1187, a genome-scale metabolic model of Listeria floridensis FSL S10 1187. It holds 21 reactions and 3 genes.
The model file names no subsystems; reactions are grouped by the subsystem or pathway that their identifiers have in BiGG, VMH, KEGG or MetaCyc, so a group may be only a fragment of its pathway.

reaction | equation | compartment | EC | gene rule | PMID
ACACT1r: Acetyl-CoA C-acetyltransferase | 2 Acetyl-CoA <-> Acetoacetyl-CoA + CoA | cytosol | 2.3.1.9 | WP_036095605.1 | -
HACD1: 3-hydroxyacyl-CoA dehydrogenase (acetoacetyl-CoA) | Acetoacetyl-CoA + H+ + NADH <-> (S)-3-Hydroxybutanoyl-CoA + NAD+ | cytosol | 1.1.1.35 | WP_036097486.1 | -
ACACT2r: Acetyl-CoA C-acyltransferase (butanoyl-CoA) (r) | Acetyl-CoA + Butanoyl-CoA <-> 3-Oxohexanoyl-CoA + CoA | cytosol | 2.3.1.9 | WP_036095605.1 | -
HACD2: 3-hydroxyacyl-CoA dehydrogenase (3-oxohexanoyl-CoA) | 3-Oxohexanoyl-CoA + H+ + NADH <-> (S)-3-Hydroxyhexanoyl-CoA + NAD+ | cytosol | 1.1.1.35 | WP_036097486.1 | -
ECOAH2: 3-hydroxyacyl-CoA dehydratase (3-hydroxyhexanoyl-CoA) | (S)-3-Hydroxyhexanoyl-CoA <-> H2O + Trans-Hex-2-enoyl-CoA | cytosol | 4.2.1.74 | WP_036098458.1 | -
ACOAD2f: Acyl-CoA dehydrogenase (hexanoyl-CoA) | FAD + Hexanoyl-CoA (n-C6:0CoA) <-> FADH2 + Trans-Hex-2-enoyl-CoA | cytosol | 1.3.99.3 | - | -
ACACT6r: Acetyl-CoA C-acyltransferase (dodecanoyl-CoA) (r) | Acetyl-CoA + Dodecanoyl-CoA (n-C12:0CoA) <-> 3-Oxotetradecanoyl-CoA + CoA | cytosol | 2.3.1.9 | - | -
HACD6: 3-hydroxyacyl-CoA dehydrogenase (3-oxotetradecanoyl-CoA) | 3-Oxotetradecanoyl-CoA + H+ + NADH <-> (S)-3-Hydroxytetradecanoyl-CoA + NAD+ | cytosol | 1.1.1.35 | WP_036097486.1 | -
ECOAH6: 3-hydroxyacyl-CoA dehydratase (3-hydroxytetradecanoyl-CoA) | (S)-3-Hydroxytetradecanoyl-CoA <-> H2O + Trans-Tetradec-2-enoyl-CoA | cytosol | 4.2.1.74 | WP_036098458.1 | -
ACOAD6f: Acyl-CoA dehydrogenase (tetradecanoyl-CoA) | FAD + Tetradecanoyl-CoA (n-C14:0CoA) <-> FADH2 + Trans-Tetradec-2-enoyl-CoA | cytosol | 1.3.99.3 | - | -
ACACT7r: Acetyl-CoA C-acyltransferase (tetradecanoyl-CoA) (r) | Acetyl-CoA + Tetradecanoyl-CoA (n-C14:0CoA) <-> 3-Oxohexadecanoyl-CoA + CoA | cytosol | 2.3.1.9 | - | -
HACD7: 3-hydroxyacyl-CoA dehydrogenase (3-oxohexadecanoyl-CoA) | 3-Oxohexadecanoyl-CoA + H+ + NADH <-> (S)-3-Hydroxyhexadecanoyl-CoA + NAD+ | cytosol | 1.1.1.35 | WP_036097486.1 | -
ECOAH7: 3-hydroxyacyl-CoA dehydratase (3-hydroxyhexadecanoyl-CoA) | (S)-3-Hydroxyhexadecanoyl-CoA <-> H2O + Trans-Hexadec-2-enoyl-CoA | cytosol | 4.2.1.74 | WP_036098458.1 | -
ACOAD7f: Acyl-CoA dehydrogenase (hexadecanoyl-CoA) | FAD + Palmitoyl-CoA (n-C16:0CoA) <-> FADH2 + Trans-Hexadec-2-enoyl-CoA | cytosol | 1.3.99.3 | - | -
ACCOAC: Acetyl-CoA carboxylase | Acetyl-CoA + ATP + Bicarbonate -> ADP + H+ + Malonyl-CoA + Phosphate | cytosol | 6.4.1.2 | - | -
MCOATA: Malonyl-CoA-ACP transacylase | Acyl carrier protein + Malonyl-CoA <-> CoA + Malonyl-[acyl-carrier protein] | cytosol | 2.3.1.86 | - | -
ACOAD1f: Acyl-CoA dehydrogenase (butanoyl-CoA) | Butanoyl-CoA + FAD <-> Crotonoyl-CoA + FADH2 | cytosol | 1.3.99.3 | - | -
HACD4: 3-hydroxyacyl-CoA dehydrogenase (3-oxodecanoyl-CoA) | 3-Oxodecanoyl-CoA + H+ + NADH <-> (S)-3-Hydroxydecanoyl-CoA + NAD+ | cytosol | 1.1.1.35 | WP_036097486.1 | -
ECOAH4: 3-hydroxyacyl-CoA dehydratase (3-hydroxydecanoyl-CoA) | (S)-3-Hydroxydecanoyl-CoA <-> Trans-Dec-2-enoyl-CoA + H2O | cytosol | 4.2.1.74 | WP_036098458.1 | -
HACD5: 3-hydroxyacyl-CoA dehydrogenase (3-oxododecanoyl-CoA) | 3-Oxododecanoyl-CoA + H+ + NADH <-> (S)-3-Hydroxydodecanoyl-CoA + NAD+ | cytosol | 1.1.1.35 | WP_036097486.1 | -
HACD8: 3-hydroxyacyl-CoA dehydrogenase (3-oxooctadecanoyl-CoA), peroxisomal | 3-Oxooctadecanoyl-CoA + H+ + NADH <-> (S)-3-Hydroxyoctadecanoyl-CoA + NAD+ | cytosol | 1.1.1.35 | WP_036097486.1 | -